Organism: Pseudomonas aeruginosa UCBPP-PA14. Proteins placed by automatic annotation (unreviewed entries).

Sub-pathway: L-histidine from 5-phospho-alpha-D-ribose 1-diphosphate
Step 5 of 9: imidazole glycerol-phosphate synthase (EC 4.3.2.10); glutaminase (EC 3.5.1.2). Genes: hisH1 (PA14_67920, A0A0H2ZIX2)
  5-[(5-phospho-1-deoxy-D-ribulos-1-ylimino)methylamino]-1-(5-phospho-beta-D-ribosyl)imidazole-4-carboxamide + L-glutamine = D-erythro-1-(imidazol-4-yl)glycerol 3-phosphate + 5-amino-1-(5-phospho-beta-D-ribosyl)imidazole-4-carboxamide + L-glutamate + H(+) [RHEA:24793]
  L-glutamine + H2O = L-glutamate + NH4(+) [RHEA:15889]
Step 7 of 9: histidinol-phosphate transaminase (EC 2.6.1.9). Genes: hisC2 (PA14_23290, A0A0H2ZDI8), hisC1 (PA14_57770, A0A0H2ZFP0)
  L-histidinol phosphate + 2-oxoglutarate = 3-(imidazol-4-yl)-2-oxopropyl phosphate + L-glutamate [RHEA:23744]
Step 8 of 9: histidinol-phosphatase (EC 3.1.3.15). Genes: PA14_03330 (A0A0H2ZKP4)
  L-histidinol phosphate + H2O = L-histidinol + phosphate [RHEA:14465]
Step 9 of 9: histidinol dehydrogenase (EC 1.1.1.23). Genes: hisD (PA14_57780, A0A0H2ZGJ2)
  L-histidinol + 2 NAD(+) + H2O = L-histidine + 2 NADH + 3 H(+) [RHEA:20641]

Pathway: L-histidine biosynthesis (amino-acid biosynthesis) in Pseudomonas aeruginosa UCBPP-PA14.
